Pathway: Biosynthesis of various plant secondary metabolites - Thermobifida halotolerans
KEGG pathway thao00999
Organism: Thermobifida halotolerans (Prokaryotes > Bacteria > Actinomycetota > Thermobifida)
Genes are placed on KEGG's reference pathway by orthology. The organism may not use every step.
Class: Metabolism > Biosynthesis of other secondary metabolites

## Reactions
  L-Methionine => S-Adenosyl-L-methionine. Orthophosphate + Diphosphate + S-Adenosyl-L-methionine <=> ATP + L-Methionine + H2O (R00177, EC 2.5.1.6). Catalysed by S-adenosylmethionine synthetase: NI17_002715.
  cis-beta-D-Glucosyl-2-hydroxycinnamate => cis-2-Hydroxycinnamate. cis-beta-D-Glucosyl-2-hydroxycinnamate + H2O <=> cis-2-Hydroxycinnamate + D-Glucose (R04998, EC 3.2.1.21). Catalysed by beta-glucosidase: NI17_006440, NI17_008515, NI17_008690; beta-glucosidase: NI17_002085, NI17_006275.
